Acetyl-CoA biosynthesis in Taphrina deformans PYCC 5710

Class: Metabolic intermediate biosynthesis. Proteins placed by automatic annotation (unreviewed entries).

Sub-pathway: acetyl-CoA from acetate
Step 1 of 2: acetate kinase (EC 2.7.2.1). Genes: TAPDE_002314 (R4XA18)
  acetate + ATP = acetyl phosphate + ADP [RHEA:11352]
